Carbon fixation in photosynthetic organisms - Sulfurovum lithotrophicum
KEGG pathway slh00710
Organism: Sulfurovum lithotrophicum (Prokaryotes > Bacteria > Campylobacterota > Sulfurovum)
The steps and any description are KEGG's general ones. This genome's genes are matched to them by orthology.
Class: Metabolism > Energy metabolism

[Reductive pentose phosphate cycle (Calvin cycle) (module M00165, partly present)]
1. CO2 + D-Ribulose 1,5-bisphosphate => 3-Phospho-D-glycerate. Reaction R00024. No gene is listed for this step.
2. 3-Phospho-D-glycerate => 3-Phospho-D-glyceroyl phosphate. ATP + 3-Phospho-D-glycerate <=> ADP + 3-Phospho-D-glyceroyl phosphate (R01512, EC 2.7.2.3). Catalysed by phosphoglycerate kinase: pgk (YH65_00595).
3. 3-Phospho-D-glyceroyl phosphate => D-Glyceraldehyde 3-phosphate. D-Glyceraldehyde 3-phosphate + Orthophosphate + NAD+ <=> 3-Phospho-D-glyceroyl phosphate + NADH + H+ (R01061, EC 1.2.1.12). Catalysed by glyceraldehyde 3-phosphate dehydrogenase (phosphorylating): YH65_00590, YH65_05875, YH65_09760.
4. D-Glyceraldehyde 3-phosphate <=> Glycerone phosphate (R01015, EC 5.3.1.1). Catalysed by triosephosphate isomerase (TIM): YH65_00600.
5. D-Glyceraldehyde 3-phosphate + Glycerone phosphate => D-Fructose 1,6-bisphosphate. D-Fructose 1,6-bisphosphate <=> Glycerone phosphate + D-Glyceraldehyde 3-phosphate (R01068, EC 4.1.2.13). Catalysed by fructose-bisphosphate aldolase, class II: YH65_03040.
6. D-Fructose 1,6-bisphosphate => D-Fructose 6-phosphate. D-Fructose 1,6-bisphosphate + H2O <=> D-Fructose 6-phosphate + Orthophosphate (R00762, EC 3.1.3.11). Catalysed by fructose-1,6-bisphosphatase I: YH65_05180.
7. D-Fructose 6-phosphate + D-Glyceraldehyde 3-phosphate <=> D-Erythrose 4-phosphate + D-Xylulose 5-phosphate (R01067, EC 2.2.1.1). Catalysed by transketolase: YH65_01395.
8. D-Erythrose 4-phosphate + Glycerone phosphate => Sedoheptulose 1,7-bisphosphate. Sedoheptulose 1,7-bisphosphate <=> Glycerone phosphate + D-Erythrose 4-phosphate (R01829, EC 4.1.2.13). Catalysed by fructose-bisphosphate aldolase, class II: YH65_03040.
9. From the product of step 7: D-Erythrose 4-phosphate + D-Fructose 6-phosphate => Sedoheptulose 7-phosphate + D-Glyceraldehyde 3-phosphate. Sedoheptulose 7-phosphate + D-Glyceraldehyde 3-phosphate <=> D-Erythrose 4-phosphate + D-Fructose 6-phosphate (R08575, EC 2.2.1.2). Catalysed by transaldolase: YH65_01855.
10. From the product of step 8: Sedoheptulose 1,7-bisphosphate => Sedoheptulose 7-phosphate. Reaction R01845. No gene is listed for this step.
11. Sedoheptulose 7-phosphate + D-Glyceraldehyde 3-phosphate <=> D-Ribose 5-phosphate + D-Xylulose 5-phosphate (R01641, EC 2.2.1.1). Catalysed by transketolase: YH65_01395.
12. D-Ribose 5-phosphate <=> D-Ribulose 5-phosphate (R01056, EC 5.3.1.6). Catalysed by ribose 5-phosphate isomerase B: YH65_05050.
13. From the product of step 11: D-Xylulose 5-phosphate => D-Ribulose 5-phosphate. D-Ribulose 5-phosphate <=> D-Xylulose 5-phosphate (R01529, EC 5.1.3.1). Catalysed by ribulose-phosphate 3-epimerase: YH65_00865.
14. D-Ribulose 5-phosphate => D-Ribulose 1,5-bisphosphate. Reaction R01523. No gene is listed for this step.

[Further reactions]
- Oxaloacetate => (S)-Malate. (S)-Malate + NAD+ <=> Oxaloacetate + NADH + H+ (R00342, EC 1.1.1.37). Catalysed by malate dehydrogenase: YH65_08285, YH65_08290.
- Oxaloacetate => Phosphoenolpyruvate. ATP + Oxaloacetate <=> ADP + Phosphoenolpyruvate + CO2 (R00341, EC 4.1.1.49). Catalysed by phosphoenolpyruvate carboxykinase (ATP): YH65_06475.
- (S)-Malate <=> Pyruvate + CO2. (S)-Malate + NADP+ <=> Pyruvate + CO2 + NADPH + H+ (R00216, EC 1.1.1.40). Catalysed by malate dehydrogenase (oxaloacetate-decarboxylating)(NADP+): YH65_08575.
